# Lysine degradation - Pseudarthrobacter chlorophenolicus
KEGG pathway ach00310
Organism: Pseudarthrobacter chlorophenolicus (Prokaryotes > Bacteria > Actinomycetota > Pseudarthrobacter)
Projected from a reference pathway through KEGG orthologs, so not all of it need apply to this organism.
Class: Metabolism > Amino acid metabolism

Lysine degradation, bacteria, L-lysine => glutarate => succinate/acetyl-CoA (module M00957, partly present):
1. L-Lysine => 5-Aminopentanamide. L-Lysine + Oxygen <=> 5-Aminopentanamide + CO2 + H2O (R00449, EC 1.13.12.2). Catalysed by lysine 2-monooxygenase: Achl_1186.
2. 5-Aminopentanamide => 5-Aminopentanoate. Reaction R02273. No gene is listed for this step.
3. 5-Aminopentanoate <=> 5-Oxopentanoate. 5-Aminopentanoate + 2-Oxoglutarate <=> 5-Oxopentanoate + L-Glutamate (R02274, EC 2.6.1.48). Catalysed by 4-aminobutyrate aminotransferase / (S)-3-amino-2-methylpropionate transaminase / 5-aminovalerate transaminase: Achl_2798.
4. 5-Oxopentanoate <=> Glutarate. 5-Oxopentanoate + NAD+ + H2O <=> Glutarate + NADH + H+ (R02401, EC 1.2.1.20). Catalysed by succinate-semialdehyde dehydrogenase / glutarate-semialdehyde dehydrogenase: Achl_0078, Achl_0139, Achl_1277.
5. Glutarate + 2-Oxoglutarate => (S)-2-Hydroxyglutarate + Succinate. Reaction R12216. No gene is listed for this step.
6. (S)-2-Hydroxyglutarate => 2-Oxoglutarate. (S)-2-Hydroxyglutarate + Quinone <=> 2-Oxoglutarate + Hydroquinone (R12217, EC 1.1.5.13). Catalysed by (S)-2-hydroxyglutarate dehydrogenase: Achl_3234.
7. From the product of step 4: Glutarate => Glutaryl-CoA. Reaction R13035. No gene is listed for this step.
8. Glutaryl-CoA => Crotonoyl-CoA. Glutaryl-CoA + Electron-transferring flavoprotein <=> Crotonoyl-CoA + Reduced electron-transferring flavoprotein + CO2 (R02488, EC 1.3.8.6). Catalysed by glutaryl-CoA dehydrogenase: Achl_0638, Achl_0739, Achl_1382, Achl_2757.
9. Crotonoyl-CoA => (S)-3-Hydroxybutanoyl-CoA. (S)-3-Hydroxybutanoyl-CoA <=> Crotonoyl-CoA + H2O (R03026, EC 4.2.1.17). Catalysed by enoyl-CoA hydratase: Achl_0633.
10. (S)-3-Hydroxybutanoyl-CoA <=> Acetoacetyl-CoA. Reaction R01975. No gene is listed for this step.
11. Acetoacetyl-CoA => Acetyl-CoA. 2 Acetyl-CoA <=> CoA + Acetoacetyl-CoA (R00238, EC 2.3.1.9). Catalysed by acetyl-CoA C-acetyltransferase: Achl_0646, Achl_1852, Achl_1891, Achl_2699.

Further reactions:
* Enzyme N6-(dihydrolipoyl)lysine => Enzyme N6-(lipoyl)lysine. Enzyme N6-(dihydrolipoyl)lysine + NAD+ <=> Enzyme N6-(lipoyl)lysine + NADH + H+ (R07618, EC 1.8.1.4). Catalysed by dihydrolipoyl dehydrogenase: Achl_1606.
* 5-Aminopentanal => 5-Aminopentanoate. 5-Aminopentanal + NAD+ + H2O <=> 5-Aminopentanoate + NADH + H+ (R12215, EC 1.2.1.19). Catalysed by aminobutyraldehyde dehydrogenase: Achl_3584.
* 4-Trimethylammoniobutanal => 4-Trimethylammoniobutanoate. 4-Trimethylammoniobutanal + NAD+ + H2O <=> 4-Trimethylammoniobutanoate + NADH + H+ (R03283, EC 1.2.1.3). Catalysed by aldehyde dehydrogenase (NAD+): Achl_3333.
